Sulfur relay system - Lactobacillus amylovorus 30SC
KEGG pathway lai04122
Organism: Lactobacillus amylovorus 30SC (Prokaryotes > Bacteria > Bacilli > Lactobacillus)
The steps and any description are KEGG's general ones. This genome's genes are matched to them by orthology.
Class: Genetic Information Processing > Folding, sorting and degradation

Ubiquitin and ubiquitin-like proteins (Ubls) are signalling messengers that control many cellular functions, such as cell proliferation, apoptosis, and DNA repair. It is suggested that Ub-protein modification evolved from prokaryotic sulfurtransfer systems. Molybdenum cofactor (Moco) and thiamin are sulfur-containing cofactors whose biosynthesis includes a key sulfur transfer step that uses unique sulfur carrier proteins, MoaD and ThiS. Ubiquitin, MoaD, and ThiS are all structurally related proteins whose C-termini are activated through adenylation by homologous E1-like enzymes. s2T biosynthesis may share similar chemistry with Moco and thiamin synthesis. In Saccharomyces cerevisiae, Urm1 and Uba4 function as part of a ubl protein conjugation system, though they have sequence homology to bacterial sulfur-transfer enzymes and the ability to function in sulfur transfer.

Interactions and regulation (reference wiring, genes placed by orthology):
Key: -> activation, -| inhibition, => induced expression, =| repressed expression, --- binding, -+- dissociation, ..> indirect effect, -/- lost interaction, ... state change.
LAC30SC_03920 [iscS] -> LAC30SC_03925 [thiI]

Genes:
LAC30SC_03920: aminotransferase [K04487; EC 2.8.1.7]
mnmA (LAC30SC_04115): tRNA-specific 2-thiouridylase MnmA [K00566; EC 2.8.1.13]
LAC30SC_03925: thiamine biosynthesis protein ThiI [K03151; EC 2.8.1.4]
